Fatty acids biosynthesis in Turneriella parva DSM 21527

Genome GCF_000266885.1 (Spirochaetota); 9 of 15 orthologous groups present.

- AccB, Biotin carboxyl carrier protein (COG0511): TURPA_RS09305 (WP_014803048.1, 290 aa)
- AccC, Biotin carboxylase (COG0439; EC 6.3.4.14): TURPA_RS03550 (WP_157210382.1, 378 aa), TURPA_RS14230 (WP_014804003.1, 777 aa)
- FabD, Malonyl CoA-acyl carrier protein transacylase (COG0331; EC 2.3.1.39): TURPA_RS03825 (WP_014801965.1, 381 aa)
- FabG, 3-oxoacyl-[acyl-carrier-protein] reductase (COG1028; EC 1.1.1.100): TURPA_RS00560 (WP_014801331.1, 248 aa), TURPA_RS04170 (WP_014802035.1, 232 aa), TURPA_RS05100 (WP_014802221.1, 519 aa), TURPA_RS08090 (WP_014802811.1, 248 aa), TURPA_RS08270 (WP_014802847.1, 260 aa), TURPA_RS09790 (WP_014803143.1, 229 aa), TURPA_RS13670 (WP_014803896.1, 251 aa), TURPA_RS14130 (WP_014803982.1, 248 aa)
- PaaJ, Acetyl-CoA acetyltransferase (COG0183; EC 2.3.1.9): TURPA_RS05105 (WP_014802222.1, 502 aa), TURPA_RS09590 (WP_014803103.1, 393 aa), TURPA_RS12515 (WP_014803671.1, 453 aa), TURPA_RS13755 (WP_014803908.1, 413 aa), TURPA_RS18245 (WP_014804741.1, 385 aa), TURPA_RS18250 (WP_014804742.1, 384 aa), TURPA_RS20010 (WP_014805089.1, 419 aa)
- FadB, 3-hydroxyacyl-CoA dehydrogenase (COG1250; EC 1.1.1.35): TURPA_RS03205 (WP_169314394.1, 301 aa), TURPA_RS20005 (WP_014805088.1, 433 aa)
- CaiD, Enoyl-CoA hydratase/carnithine racemase (COG1024; EC 4.2.1.17;EC 4.2.1.149): TURPA_RS01820 (WP_014801576.1, 270 aa), TURPA_RS01920 (WP_014801595.1, 255 aa), TURPA_RS05285 (WP_014802255.1, 269 aa), TURPA_RS05300 (WP_041948319.1, 260 aa), TURPA_RS05955 (WP_157210414.1, 268 aa), TURPA_RS08180 (WP_014802829.1, 261 aa), TURPA_RS10570 (WP_014803296.1, 267 aa), TURPA_RS11545 (WP_014803483.1, 254 aa), TURPA_RS13505 (WP_014803863.1, 249 aa), TURPA_RS14615 (WP_014804075.1, 260 aa), TURPA_RS18900 (WP_014804867.1, 261 aa), TURPA_RS20890 (WP_014805260.1, 263 aa), TURPA_RS21545 (WP_014802522.1, 263 aa)
- CaiA, Acyl-CoA dehydrogenase (COG1960; EC 1.3.99.-): TURPA_RS01305 (WP_014801477.1, 393 aa), TURPA_RS01830 (WP_014801578.1, 380 aa), TURPA_RS05710 (WP_014802339.1, 565 aa), TURPA_RS06895 (WP_014802574.1, 385 aa), TURPA_RS08110 (WP_014802815.1, 400 aa), TURPA_RS10900 (WP_014803360.1, 393 aa), TURPA_RS13725 (WP_014803902.1, 581 aa), TURPA_RS16465 (WP_014804434.1, 580 aa), TURPA_RS18455 (WP_014804779.1, 542 aa), TURPA_RS19780 (WP_014805043.1, 385 aa), TURPA_RS20015 (WP_014805090.1, 554 aa), TURPA_RS24010 (WP_245536789.1, 795 aa)
- AcpP, Acyl carrier protein (COG0236): TURPA_RS13675 (WP_014803897.1, 80 aa)
Not found in this genome: AccA (COG0825), AccD (COG0777), FabH (COG0332), FabA (COG0764), FabI (COG0623), FabB (COG0304)
